MapMan bin: Photosynthesis > calvin cycle > ribulose-1,5-bisphosphat carboxylase/oxygenase (RuBisCo) activity > RuBisCo assembly > assembly factor (RAF1)
Species: Chenopodium quinoa
Database: MapMan bin assignment (PLAZA 5.0)
Identifier: 1.2.1.2.5
Parent bin: Photosynthesis > calvin cycle > ribulose-1,5-bisphosphat carboxylase/oxygenase (RuBisCo) activity > RuBisCo assembly

Genes assigned to this bin (2):
- AUR62004874
- AUR62037607
